Clusters of the STRING functional association network
Organism: Nicotiana tabacum

Mixed, incl. Exine, and Protein ROH1-like: LOC107778966, LOC107794646, LOC107796869, LOC107821072, LOC107829489, LOC107832528
Mostly uncharacterized, incl. Nuclease-related domain, and Filament-like plant protein: LOC107764767, LOC107766364, LOC107767834, LOC107774444, LOC107774607, LOC107775168, LOC107776928, LOC107777623, LOC107778308, LOC107780385, LOC107780724, LOC107782702, LOC107784202, LOC107794334, LOC107795564, LOC107797387, LOC107797764, LOC107798025, LOC107802123, LOC107802126, LOC107805759, LOC107809812, LOC107815902, LOC107822481, LOC107824317, LOC107831904
Mixed, incl. Plant protein of unknown function (DUF641), and Dirigent protein: LOC107774444, LOC107775168, LOC107776928, LOC107778308, LOC107780385, LOC107780724, LOC107782702, LOC107784202, LOC107797387, LOC107802123, LOC107802126, LOC107805759, LOC107815902, LOC107831904
Mixed, incl. Ubiquitin family, and Protein of unknown function (DUF679): LOC107776928, LOC107778308, LOC107780724, LOC107782702, LOC107784202, LOC107805759
Box H/ACA RNP complex, and H/ACA ribonucleoprotein complex non-core subunit Naf1: LOC107758953, LOC107759237, LOC107762965, LOC107765583, LOC107766153, LOC107766976, LOC107778989, LOC107781801, LOC107782483, LOC107788464, LOC107789005, LOC107790134, LOC107793492, LOC107801398, LOC107803124, LOC107805678, LOC107814582, LOC107821443, LOC107822231
Mixed, incl. Nuclease-related domain, and Filament-like plant protein: LOC107764767, LOC107766364, LOC107767834, LOC107774607, LOC107777623, LOC107794334, LOC107795564, LOC107797764, LOC107798025, LOC107809812, LOC107822481, LOC107824317
Mixed, incl. Uncharacterized protein At1g76660-like, and Filament-like plant protein, long coiled-coil: LOC107764767, LOC107777623, LOC107795564, LOC107798025, LOC107822481
Mostly uncharacterized, incl. CoA pyrophosphatase activity, and BZR family: LOC107760659, LOC107772123, LOC107772985, LOC107773581, LOC107775073, LOC107777080, LOC107797601, LOC107810755, LOC107814833, LOC107817218, LOC107831554
Mixed, incl. CoA pyrophosphatase activity, and Protein WUSCHEL-like: LOC107772123, LOC107773581, LOC107797601, LOC107810755, LOC107814833, LOC107831554
Box H/ACA RNP complex: LOC107758953, LOC107759237, LOC107762965, LOC107765583, LOC107766153, LOC107766976, LOC107778989, LOC107781801, LOC107789005, LOC107790134, LOC107793492, LOC107801398, LOC107805678, LOC107814582
Mostly uncharacterized, incl. Fasciclin-like arabinogalactan protein, and Thioredoxin-like fold domain-containing protein MRL7/MRL7L: LOC107760074, LOC107761224, LOC107763032, LOC107765731, LOC107767800, LOC107772498, LOC107779390, LOC107784984, LOC107785929, LOC107787015, LOC107787759, LOC107787983, LOC107791044, LOC107792142, LOC107792414, LOC107795815, LOC107795981, LOC107796255, LOC107799159, LOC107801092, LOC107802059, LOC107802264, LOC107806676, LOC107808574, LOC107809370, LOC107809451, LOC107811245, LOC107815079, LOC107816302, LOC107817516, LOC107817819, LOC107820166, LOC107823513
Mostly uncharacterized, incl. Fasciclin-like arabinogalactan protein, and Thioredoxin-like fold domain-containing protein MRL7/MRL7L: LOC107760074, LOC107761224, LOC107763032, LOC107767800, LOC107772498, LOC107779390, LOC107784984, LOC107785929, LOC107787015, LOC107787983, LOC107791044, LOC107792142, LOC107792414, LOC107795815, LOC107795981, LOC107799159, LOC107801092, LOC107802059, LOC107806676, LOC107808574, LOC107809370, LOC107809451, LOC107811245, LOC107815079, LOC107817516, LOC107817819, LOC107820166, LOC107823513
Mixed, incl. Thioredoxin-like fold domain-containing protein MRL7/MRL7L, and Fasciclin-like arabinogalactan protein: LOC107760074, LOC107763032, LOC107779390, LOC107784984, LOC107787983, LOC107792142, LOC107795815, LOC107801092, LOC107802059, LOC107806676, LOC107809370, LOC107811245, LOC107815079, LOC107817516, LOC107817819, LOC107820166
Mixed, incl. Thioredoxin-like fold domain-containing protein MRL7/MRL7L, and SAM domain (Sterile alpha motif): LOC107784984, LOC107795815, LOC107801092, LOC107806676, LOC107809370, LOC107817516, LOC107820166
Box H/ACA RNP complex: LOC107759237, LOC107762965, LOC107765583, LOC107778989, LOC107781801, LOC107793492, LOC107801398
Mixed, incl. Thioredoxin-like fold domain-containing protein MRL7/MRL7L, and Protein BREVIS RADIX-like: LOC107787983, LOC107792142, LOC107802059, LOC107815079, LOC107817819
Mixed, incl. Protein BREVIS RADIX-like, and Protein of unknown function (DUF630): LOC107761224, LOC107767800, LOC107772498, LOC107791044, LOC107795981, LOC107799159, LOC107809451
Mixed, incl. Fasciclin domain, and Heavy metal-associated isoprenylated plant protein 1/3/5/6: LOC107765731, LOC107787759, LOC107796255, LOC107802264, LOC107816302
Mixed, incl. Phytoene dehydrogenase activity, and Protein of unknown function (DUF679): LOC107759132, LOC107780899, LOC107792455, LOC107815137, LOC107820590
Mixed, incl. Cell junction assembly, and Dirigent protein: LOC107760610, LOC107763803, LOC107766637, LOC107771543, LOC107771616, LOC107773760, LOC107778045, LOC107785248, LOC107787999, LOC107788210, LOC107793388, LOC107793358, LOC107796046, LOC107796045, LOC107796449, LOC107799291, LOC107810875, LOC107814240, LOC107828106, LOC107831450, CASP1_TOBAC
Mixed, incl. Cell junction assembly, and Heavy metal-associated isoprenylated plant protein 1/3/5/6: LOC107763803, LOC107771543, LOC107785248, LOC107788210, LOC107793388, LOC107793358, LOC107796045, LOC107796449, LOC107828106, LOC107831450, CASP1_TOBAC
Mixed, incl. Cell junction assembly, and Heavy metal-associated isoprenylated plant protein 4/7/8/17/18/19: LOC107763803, LOC107771543, LOC107785248, LOC107793388, LOC107828106, LOC107831450
Mixed, incl. Cell junction assembly, and Heavy metal-associated isoprenylated plant protein 1/3/5/6: LOC107788210, LOC107793358, LOC107796045, LOC107796449, CASP1_TOBAC
Mixed, incl. Cell junction assembly, and PORR family: LOC107760610, LOC107766637, LOC107771616, LOC107773760, LOC107778045, LOC107787999, LOC107799291
Mostly uncharacterized, incl. Positive regulation of growth rate, and SAM domain (Sterile alpha motif): LOC107759683, LOC107761881, LOC107764815, LOC107769273, LOC107770149, LOC107778298, LOC107783736, LOC107784075, LOC107787596, LOC107787567, LOC107787979, LOC107791194, LOC107791367, LOC107796263, LOC107802709, LOC107802910, LOC107803242, LOC107805809, LOC107808020, LOC107808433, LOC107819955, LOC107825811, LOC107826079
Mostly uncharacterized, incl. Positive regulation of growth rate, and Receptor-like protein kinase FERONIA-like: LOC107759683, LOC107761881, LOC107764815, LOC107769273, LOC107770149, LOC107778298, LOC107784075, LOC107787596, LOC107787567, LOC107791194, LOC107802709, LOC107803242, LOC107808433
Response to xenobiotic stimulus, and Pectinesterase inhibitor domain: LOC107769273, LOC107770149, LOC107784075, LOC107787596, LOC107787567, LOC107802709
Mixed, incl. SAM domain (Sterile alpha motif), and Heavy metal-associated isoprenylated plant protein 1/3/5/6: LOC107783736, LOC107787979, LOC107796263, LOC107819955, LOC107825811, LOC107826079
Mixed, incl. Regulation of gene expression by genomic imprinting, and Zinc finger, RanBP2-type superfamily: LOC107768023, LOC107785643, LOC107794970, LOC107806548, LOC107811235, LOC107812894, LOC107831107
Mixed, incl. Response to freezing, and Zein-binding: LOC107762195, LOC107763331, LOC107768831, LOC107769326, LOC107771055, LOC107776375, LOC107781171, LOC107781545, LOC107784966, LOC107785236, LOC107790881, LOC107793227, LOC107793795, LOC107795248, LOC107796441, LOC107797563, LOC107800644, LOC107801889, LOC107807771, LOC107808291, LOC107809694, LOC107810154, LOC107811068, LOC107812950, LOC107813527, LOC107816976, LOC107821240, LOC107822029, LOC107822612, LOC107823368, LOC107825263, LOC107827101
Mixed, incl. Response to freezing, and Zein-binding: LOC107762195, LOC107768831, LOC107769326, LOC107771055, LOC107776375, LOC107781171, LOC107781545, LOC107784966, LOC107785236, LOC107793795, LOC107795248, LOC107796441, LOC107797563, LOC107801889, LOC107807771, LOC107808291, LOC107809694, LOC107810154, LOC107811068, LOC107813527, LOC107816976, LOC107821240, LOC107822029, LOC107822612, LOC107823368, LOC107827101
Mixed, incl. Response to freezing, and Heavy metal-associated isoprenylated plant protein 9-like: LOC107762195, LOC107768831, LOC107769326, LOC107776375, LOC107781171, LOC107781545, LOC107785236, LOC107795248, LOC107796441, LOC107801889, LOC107807771, LOC107808291, LOC107809694, LOC107811068, LOC107821240, LOC107822029, LOC107823368, LOC107827101
Mixed, incl. Heavy metal-associated isoprenylated plant protein 9-like, and Response to freezing: LOC107769326, LOC107776375, LOC107781171, LOC107781545, LOC107795248, LOC107801889, LOC107808291, LOC107809694, LOC107821240, LOC107822029, LOC107823368, LOC107827101
Mixed, incl. Protein of unknown function (DUF1191), and Smr domain: LOC107776375, LOC107781171, LOC107781545, LOC107795248, LOC107809694, LOC107822029
Mixed, incl. Heavy metal-associated isoprenylated plant protein 9-like, and Zein-binding: LOC107769326, LOC107801889, LOC107808291, LOC107821240, LOC107823368, LOC107827101
Mixed, incl. Zein-binding, and Response to freezing: LOC107771055, LOC107793795, LOC107797563, LOC107810154, LOC107813527, LOC107822612
Mixed, incl. LURP-one-related, and Pyrrolidone carboxylic acid: LOC107761910, LOC107771584, LOC107781000, LOC107785130, LOC107787163, LOC107798451, LOC107801575, LOC107813824, LOC107818911, LOC107824017, LOC107780759, poxN1
Lipid-binding, and A Receptor for Ubiquitination Targets: LOC107761910, LOC107771584, LOC107785130, LOC107798451, LOC107813824, LOC107818911
Mixed, incl. Malectin-like domain, and Late embryogenesis abundant protein: LOC107770076, LOC107797670, LOC107804162, LOC107805060, LOC107811345
Mixed, incl. Intron splicing facilitator CRS1/CFM2/CFM3, and Domain of unknown function DUF4408: LOC107776135, LOC107781845, LOC107785531, LOC107788869, LOC107799093, LOC107800770, LOC107802471, LOC107818205, LOC107822021, LOC107825110
